Propanoate metabolism in Bacillus subtilis B 1
Subsystem of AGORA2 Bacillus subtilis B 1, a genome-scale metabolic model of Bacillus subtilis B 1, version 2.01. It holds 9 reactions and 17 genes.

1. Acetoacetyl Coenzyme A:Acetate Coa-Transferase, EC 6.2.1.16
   Acetoacetate + ATP + CoA => Acetoacetyl-CoA + AMP + Diphosphate  (cytosol)
   Genes: (Bacillus_subtilis_B_1__.RAST.CDS.2526 or Bacillus_subtilis_B_1__.RAST.CDS.1693 or Bacillus_subtilis_B_1__.RAST.CDS.2635 or Bacillus_subtilis_B_1__.RAST.CDS.3980 or Bacillus_subtilis_B_1__.RAST.CDS.2527 or Bacillus_subtilis_B_1__.RAST.CDS.3796 or Bacillus_subtilis_B_1__.RAST.CDS.3416 or Bacillus_subtilis_B_1__.RAST.CDS.2549 or Bacillus_subtilis_B_1__.RAST.CDS.1701) and unknown gene
   Rhea 16120; KEGG R01357; MetaNetX MNXR95136

2. methylmalonyl-CoA epimerase, EC 5.1.99.1
   (R)-methylmalonyl-CoA(5-) <=> (S)-methylmalonyl-CoA(5-)  (cytosol)
   Genes: Bacillus_subtilis_B_1__.RAST.CDS.3435
   MetaNetX MNXR83385

3. Acetate Coenzyme A Ligase (ADP-Forming), EC 6.2.1.13
   ATP + CoA + Propionate => ADP + phosphate + Propanoyl-CoA  (cytosol)
   Genes: unknown gene and Bacillus_subtilis_B_1__.RAST.CDS.3914
   MetaNetX MNXR95221

4. 2-Methylcitrate Synthase, EC 2.3.3.5
   H2O + Oxaloacetate + Propanoyl-CoA => 2-methylcitrate(3-) + CoA + H+  (cytosol)
   Genes: Bacillus_subtilis_B_1__.RAST.CDS.3456
   Rhea 23783; KEGG R00931; MetaNetX MNXR101417

5. 2-methylcitrate dehydratase, EC 4.2.1.79
   2-methylcitrate(3-) => (Z)-but-2-ene-1,2,3-tricarboxylate + H2O  (cytosol)
   Genes: Bacillus_subtilis_B_1__.RAST.CDS.3455
   MetaNetX MNXR33677

6. 2-Methylisocitrate Dehydratase, EC 4.2.1.99
   (Z)-but-2-ene-1,2,3-tricarboxylate + H2O <=> (2S,3R)-3-hydroxybutane-1,2,3-tricarboxylate  (cytosol)
   Genes: Bacillus_subtilis_B_1__.RAST.CDS.2488
   MetaNetX MNXR3548

7. methylisocitrate lyase, EC 4.1.3.30
   (2S,3R)-3-hydroxybutane-1,2,3-tricarboxylate <=> Pyruvate + Succinate  (cytosol)
   Genes: Bacillus_subtilis_B_1__.RAST.CDS.3454
   MetaNetX MNXR3442

8. Phosphate acetyltransferase, EC 2.3.1.8
   phosphate + Propanoyl-CoA => CoA + Propanoyl phosphate  (cytosol)
   Genes: Bacillus_subtilis_B_1__.RAST.CDS.437
   MetaNetX MNXR4501

9. Propionate kinase, EC 2.7.2.1
   ADP + Propanoyl phosphate <=> ATP + Propionate  (cytosol)
   Genes: Bacillus_subtilis_B_1__.RAST.CDS.3880
   MetaNetX MNXR4375